MapMan bin: Cell wall organisation > cutin and suberin > export > wax lipid exporter (CER5)
Species: Zostera marina
Database: MapMan bin assignment (PLAZA 5.0)
Identifier: 21.9.4.2
Parent bin: Cell wall organisation > cutin and suberin > export

Genes assigned to this bin (1):
- Zosma03g18190
